MapMan bin: RNA biosynthesis > DNA-dependent RNA polymerase complexes > RNA polymerase V complex > subunit NRPE2
Species: Chenopodium quinoa
Database: MapMan bin assignment (MapMan store resource 546)
Identifier: 15.1.5.2
Parent bin: RNA biosynthesis > DNA-dependent RNA polymerase complexes > RNA polymerase V complex

Genes assigned to this bin (4):
aur62009365-ra, aur62020625-ra, aur62023046-ra, aur62038757-ra
